Pathogenic Escherichia coli infection - Artibeus jamaicensis (Jamaican fruit-eating bat)
KEGG pathway ajm05130
Organism: Artibeus jamaicensis (Jamaican fruit-eating bat) (Eukaryotes > Animals > Mammals > Chiroptera)
Derived from the reference map by orthology, which does not show that the pathway is active here.
Class: Human Diseases > Infectious disease: bacterial

Enteropathogenic E. coli (EPEC) and enterohemorrhagic E. coli (EHEC) are closely related pathogenic strains of Escherichia coli. The hallmark of EPEC/EHEC infections is induction of attaching and effacing (A/E) lesions that damage intestinal epithelial cells. The capacity to form A/E lesions is encoded mainly by the locus of enterocyte effacement (LEE) pathogenicity island. Tir, Map, EspF, EspG are known LEE-encoded effector proteins secreted via the type III secretion system, which is also LEE-encoded, into the host cell. EPEC and EHEC Tir's link the extracellular bacterium to the cell cytoskeleton. Map and EspF are involved in mitochondrion membrane permeabilization. EspG interacts with tubulins and stimulates microtubule destabilization. LEE-encoded adhesin or intimin (Eae) is exported via the general secretory pathway to the periplasm, where it is inserted into the outer membrane. In addition to Tir, two potential host cell-carried intimin receptors, beta1 integrin (ITGB1) and nucleolin (NCL), have so far been identified. The distinguishing feature of EHEC is the elaboration of Shiga-like toxin (Stx). Stx cleaves ribosomal RNA, thereby disrupting protein synthesis and killing the intoxicated epithelial or endothelial cells.

Interactions and regulation (reference wiring, genes placed by orthology)
- SRC activates 119052436 [FCGR2A] by phosphorylation.
- 119052436 [FCGR2A] indirectly activates RAC1/119051762 [RAC1].
- RAC1/119051762 [RAC1] activates the complex of WASF1/WASF2/WASF3 + ABI1 + NCKAP1/NCKAP1L + CYFIP1/CYFIP2 + BRK1/119043665 [C3ORF10].
- CYTH3 group (CYTH3, CYTH2, CYTH1, CYTH4, 119043664 [CYTH]) activates ARF6.
- ARF6 activates ARF1/119061632 [ARF1_2].
- ARF1/119061632 [ARF1_2] activates the complex of WASF1/WASF2/WASF3 + ABI1 + NCKAP1/NCKAP1L + CYFIP1/CYFIP2 + BRK1/119043665 [C3ORF10].
- ARHGEF1 activates RHOA/119047326 [RHOA]/119059816 [RHOA] and CDC42.
- CDC42 indirectly activates ACTB/ACTG1/119046540 [ACTB_G1].
- RHOA/119047326 [RHOA]/119059816 [RHOA] indirectly activates ACTB/ACTG1/119046540 [ACTB_G1].
- WASF1/WASF2/WASF3 activates ACTR2 group (ACTR2, ACTR3B, ACTR3, ARPC5, ARPC5L, ARPC4, ARPC3, ARPC1B, ARPC1A, ARPC2, 119058615 [ACTR3], 119043429 [ARPC2]).
- ACTR2 group activates ACTB/ACTG1/119046540 [ACTB_G1].
- MYO1D group (MYO1D, MYO1C, MYO1G, MYO1E, MYO1H, MYO1F, MYO1B, MYO1A, MYO5C, MYO5A, MYO5B, MYO6, MYO10, MYH11, MYH14, MYH9, MYH10, 119050616 [MYH9s]) binds ACTB/ACTG1/119046540 [ACTB_G1].
- RAC1/119051762 [RAC1] activates WASF2.
- WASF2 activates ACTR2 group.
- F2 activates LPAR1 group (LPAR1, LPAR2, LPAR4, LPAR5, F2R).
- LPAR1 group activates GNA12/GNA13/119037188 [GNA12].
- GNA12/GNA13/119037188 [GNA12] activates ARHGEF1/ARHGEF11/ARHGEF12.
- ARHGEF1/ARHGEF11/ARHGEF12 activates RHOA/119047326 [RHOA]/119059816 [RHOA].
- RHOA/119047326 [RHOA]/119059816 [RHOA] activates ROCK1/ROCK2.
- 1-Acyl-sn-glycerol 3-phosphate activates LPAR1 group.
- NHERF1 activates EZR.
- EZR indirectly activates RHOA/119047326 [RHOA]/119059816 [RHOA].
- TUBA1B group (TUBA1B, TUBA1A, TUBA8, TUBAL3, 119038898 [TUBA], 119038913 [TUBA], 119042392 [TUBA], 119056884 [TUBA], 119056902 [TUBA], 119057933 [TUBA], 119063035 [TUBA], 128627378 [TUBA]) inhibits ARHGEF2.
- ARHGEF2 activates RHOA/119047326 [RHOA]/119059816 [RHOA].
- CDC42 activates WASL.
- WASL activates ACTR2 group.
- TUBB4B group (TUBB4B, TUBB6, TUBB, TUBB3, TUBB2A, TUBB1, TUBB4A, 119035893 [TUBB], 119043932 [TUBB], 119050603 [TUBB], 119051789 [TUBB]) inhibits ARHGEF2.
- IL1B/119045049 [IL1B] activates IL1R1/119047921 [IL1R1].
- IL1R1/119047921 [IL1R1] activates the complex of MYD88 + TIRAP.
- PTPN6/PTPN11 inhibits TRAF6.
- TRAF6 activates the complex of TAB1/TAB2/TAB3 + MAP3K7.
- The complex of TAB1/TAB2/TAB3 + MAP3K7 activates the complex of IKBKB + CHUK + IKBKG by phosphorylation.
- The complex of TAB1/TAB2/TAB3 + MAP3K7 indirectly activates MAPK3/MAPK1, MAPK9/MAPK8/MAPK10 and MAPK14 group (MAPK14, MAPK13, MAPK12, MAPK11).
- The complex of IKBKB + CHUK + IKBKG phosphorylates NFKBIA/NFKBIB.
- NFKBIA/NFKBIB dissociates from the complex of RELA + NFKB1.
- The complex of RELA + NFKB1 induces expression of TNF, IL1B/119045049 [IL1B], IL6 and CXCL8/119052819 [IL8].
- MAPK9/MAPK8/MAPK10 activates FOS/JUN by phosphorylation.
- FOS/JUN induces expression of TNF, IL1B/119045049 [IL1B], IL6 and CXCL8/119052819 [IL8].
- MAPK3/MAPK1 activates FOS/JUN by phosphorylation.
- MAPK14 group activates FOS/JUN by phosphorylation.
- NCK1/NCK2 activates WIPF3/WIPF2/WIPF1.
- WIPF3/WIPF2/WIPF1 activates WASL.
- Lipopolysaccharide activates TLR4.
- TLR4 activates the complex of MYD88 + TIRAP.
- TLR5 activates MYD88.
- MYD88 activates IRAK1/IRAK4.
- IRAK1/IRAK4 activates TRAF6.
- RPS3/119049928 [RP-S3e] activates RELA.
- TNF activates TNFRSF1A.
- TNFRSF1A activates TRADD and the complex of FADD + TRADD.
- TRADD activates TRAF2.
- TRAF2 activates RIPK1.
- RIPK1 activates the complex of TAB1/TAB2/TAB3 + MAP3K7.
- The complex of FADD + TRADD activates CASP8.
- CASP8 activates CASP3 and CASP7/119055055 [CASP7].
- GAPDH group (GAPDH, 119043154 [GAPDH], 119045596 [GAPDH], 119048587 [GAPDH], 119050287 [GAPDH], 119056868 [GAPDH], 119058948 [GAPDH], 119059345 [GAPDH], 119060022 [GAPDH], 119065099 [GAPDH], 119065777 [GAPDH]) activates TRAF2.
- TNFSF10 activates 119041884 [TNFRSF10A_B]/119054722 [TNFRSF10A_B].
- 119041884 [TNFRSF10A_B]/119054722 [TNFRSF10A_B] activates FADD.
- FADD activates CASP8.
- FASLG activates FAS.
- FAS activates FADD.
- TMBIM6 inhibits BAK1 and BAX.
- BAX indirectly activates 119035254 [CYC]/119035643 [CYC]/119045636 [CYC].
- 119035254 [CYC]/119035643 [CYC]/119045636 [CYC] activates CASP9.
- CASP9 activates CASP3 and CASP7/119055055 [CASP7].
- BAK1 indirectly activates 119035254 [CYC]/119035643 [CYC]/119045636 [CYC].
- ABCF2 indirectly inhibits CASP9.
- NAIP/119037382 [NAIP] activates NLRP4.
- NLRP4 activates the complex of PYCARD/119051385 [PYCARD] + CASP1.
- NLRP3 activates the complex of PYCARD/119051385 [PYCARD] + CASP1.
- Lipopolysaccharide activates 119060734 [CASP4]/119060770 [CASP4]/119060787 [CASP4].
- 119060734 [CASP4]/119060770 [CASP4]/119060787 [CASP4] activates CASP1.
- CASP1 activates IL18 and IL1B/119045049 [IL1B].

Genes
- 119043154: glyceraldehyde 3-phosphate dehydrogenase (phosphorylating) [K00134; EC 1.2.1.12]
- 119045596: glyceraldehyde-3-phosphate dehydrogenase 2, cytosolic [K00134; EC 1.2.1.12]
- 119048587: glyceraldehyde-3-phosphate dehydrogenase 2-like [K00134; EC 1.2.1.12]
- 119050287: glyceraldehyde 3-phosphate dehydrogenase (phosphorylating) [K00134; EC 1.2.1.12]
- 119056868: glyceraldehyde 3-phosphate dehydrogenase (phosphorylating) [K00134; EC 1.2.1.12]
- 119058948: glyceraldehyde 3-phosphate dehydrogenase (phosphorylating) [K00134; EC 1.2.1.12]
- 119059345: glyceraldehyde 3-phosphate dehydrogenase (phosphorylating) [K00134; EC 1.2.1.12]
- 119060022: glyceraldehyde 3-phosphate dehydrogenase (phosphorylating) [K00134; EC 1.2.1.12]
- GAPDH (119060182): glyceraldehyde-3-phosphate dehydrogenase [K00134; EC 1.2.1.12]
- 119065099: glyceraldehyde-3-phosphate dehydrogenase 1, cytosolic isoform X1 [K00134; EC 1.2.1.12]
- 119065777: glyceraldehyde 3-phosphate dehydrogenase (phosphorylating) [K00134; EC 1.2.1.12]
- F2 (119064411): prothrombin [K01313; EC 3.4.21.5]
- CASP1 (119060758): caspase-1 isoform X1 [K01370; EC 3.4.22.36]
- BAX (119037607): apoptosis regulator BAX isoform X1 [K02159]
- CASP3 (119036917): caspase-3 [K02187; EC 3.4.22.56]
- FADD (119041863): FAS-associated death domain protein [K02373]
- NFKB1 (119057921): nuclear factor NF-kappa-B p105 subunit isoform X1 [K02580]
- NFKBIB (119040143): NF-kappa-B inhibitor beta [K02581]
- RIPK1 (119051788): receptor-interacting serine/threonine-protein kinase 1 isoform X1 [K02861; EC 2.7.11.1]
- RPS3 (119038949): 40S ribosomal protein S3 [K02985]
- 119049928: 40S ribosomal protein S3-3-like [K02985]
- TNF (119053704): tumor necrosis factor isoform X1 [K03156]
- TNFRSF1A (119060225): tumor necrosis factor receptor superfamily member 1A isoform X1 [K03158]
- TRADD (119061887): tumor necrosis factor receptor type 1-associated DEATH domain protein isoform X2 [K03171]
- TRAF2 (119036073): TNF receptor-associated factor 2 isoform X1 [K03173; EC 2.3.2.27]
- TRAF6 (119036455): TNF receptor-associated factor 6 [K03175; EC 2.3.2.27]
- F2R (119048157): proteinase-activated receptor 1 [K03914]
- LPAR4 (119039478): lysophosphatidic acid receptor 4 [K04275]
- LPAR1 (119054717): lysophosphatidic acid receptor 1 [K04289]
- LPAR2 (119054785): lysophosphatidic acid receptor 2 [K04291]
- 119037188: guanine nucleotide-binding protein subunit alpha-12-like [K04346]
- GNA12 (119043796): guanine nucleotide-binding protein subunit alpha-12 isoform X1 [K04346]
- MAPK3 (119040930): mitogen-activated protein kinase 3 [K04371; EC 2.7.11.24]
- MAPK1 (119059157): mitogen-activated protein kinase 1 [K04371; EC 2.7.11.24]
- FOS (119049259): protein c-Fos [K04379]
- IL1R1 (119047918): interleukin-1 receptor type 1 [K04386]
- 119047921: interleukin-1 receptor type 1-like [K04386]
- FASLG (119065454): tumor necrosis factor ligand superfamily member 6 [K04389]
- FAS (119057762): tumor necrosis factor receptor superfamily member 6 isoform X1 [K04390]
- RAC1 (119041500): ras-related C3 botulinum toxin substrate 1 [K04392]
- 119051762: rho-related BTB domain-containing protein 1-like [K04392]
- CDC42 (119042192): cell division control protein 42 homolog isoform X1 [K04393]
- 119060734: caspase-13-like isoform X1 [K04394; EC 3.4.22.57, 3.4.22.64]
- 119060770: caspase-1-like isoform X1 [K04394; EC 3.4.22.57, 3.4.22.64]
- 119060787: caspase-13-like isoform X1 [K04394; EC 3.4.22.57, 3.4.22.64]
- CASP7 (119040063): caspase-7 isoform X1 [K04397; EC 3.4.22.60]
- 119055055: caspase-8-like [K04397; EC 3.4.22.60]
- CASP8 (119065511): caspase-8 [K04398; EC 3.4.22.61]
- CASP9 (119049966): caspase-9 [K04399; EC 3.4.22.62]
- TAB1 (119060232): TGF-beta-activated kinase 1 and MAP3K7-binding protein 1 isoform X1 [K04403]
- TAB2 (119057909): TGF-beta-activated kinase 1 and MAP3K7-binding protein 2 isoform X1 [K04404]
- PAK1 (119044299): serine/threonine-protein kinase PAK 1 [K04409; EC 2.7.11.1]
- PAK2 (119050865): serine/threonine-protein kinase PAK 2 [K04410; EC 2.7.11.1]
- MAP3K7 (119041421): mitogen-activated protein kinase kinase kinase 7 isoform X1 [K04427; EC 2.7.11.25]
- MAPK9 (119042614): mitogen-activated protein kinase 9 isoform X1 [K04440; EC 2.7.11.24]
- MAPK8 (119046845): mitogen-activated protein kinase 8 isoform X1 [K04440; EC 2.7.11.24]
- MAPK10 (119062834): mitogen-activated protein kinase 10 isoform X2 [K04440; EC 2.7.11.24]
- MAPK14 (119050071): mitogen-activated protein kinase 14 isoform X1 [K04441; EC 2.7.11.24]
- MAPK13 (119050081): mitogen-activated protein kinase 13 isoform X2 [K04441; EC 2.7.11.24]
- MAPK12 (119060490): mitogen-activated protein kinase 12 [K04441; EC 2.7.11.24]
- MAPK11 (119060539): mitogen-activated protein kinase 11 isoform X1 [K04441; EC 2.7.11.24]
- JUN (119051654): transcription factor Jun [K04448]
- CHUK (119064546): inhibitor of nuclear factor kappa-B kinase subunit alpha isoform X1 [K04467; EC 2.7.11.10]
- RHOA (119036699): transforming protein RhoA [K04513]
- 119047326: LOW QUALITY PROTEIN: transforming protein RhoA-like [K04513]
- 119059816: transforming protein RhoA-like [K04513]
- ROCK1 (119058893): rho-associated protein kinase 1 isoform X1 [K04514; EC 2.7.11.39]
- 119045049: interleukin-1 beta-like [K04519]
- IL1B (119065847): interleukin-1 beta [K04519]
- GNA13 (119036264): guanine nucleotide-binding protein subunit alpha-13 [K04639]
- TNFSF10 (119043451): tumor necrosis factor ligand superfamily member 10 [K04721]
- 119041884: tumor necrosis factor receptor superfamily member 10A/B [K04722]
- 119054722: tumor necrosis factor receptor superfamily member 10A-like [K04722]
- MYD88 (119051446): myeloid differentiation primary response protein MyD88 isoform X1 [K04729]
- IRAK1 (119053563): interleukin-1 receptor-associated kinase 1 [K04730; EC 2.7.11.1]
- IRAK4 (119061695): interleukin-1 receptor-associated kinase 4 isoform X1 [K04733; EC 2.7.11.1]
- NFKBIA (119062929): NF-kappa-B inhibitor alpha [K04734]
- RELA (119050282): transcription factor p65 [K04735]
- TIRAP (119041089): toll/interleukin-1 receptor domain-containing adapter protein isoform X1 [K05403]
- IL6 (119042560): interleukin-6 isoform X1 [K05405]
- IL18 (119056534): interleukin-18 [K05482]
- BAIAP2 (119058505): brain-specific angiogenesis inhibitor 1-associated protein 2 isoform X1 [K05627]
- ACTB (119041512): actin, cytoplasmic 1 [K05692]
- 119046540: actin-5C-like [K05692]
- ACTG1 (119058560): actin, cytoplasmic 2 [K05692]
- PTPN6 (119065712): tyrosine-protein phosphatase non-receptor type 6 isoform X1 [K05697; EC 3.1.3.48]
- TJP1 (119049780): tight junction protein 1 [K05701]
- FYN (119044480): tyrosine-protein kinase Fyn isoform X1 [K05703; EC 2.7.10.2]
- SRC (119063248): proto-oncogene tyrosine-protein kinase Src [K05704; EC 2.7.10.2]
- ITGB1 (119043116): integrin beta-1 isoform X2 [K05719]
- PAK3 (119040297): serine/threonine-protein kinase PAK 3 isoform X1 [K05733; EC 2.7.11.1]
- PAK3 (119041116): serine/threonine-protein kinase PAK 3 [K05733; EC 2.7.11.1]
- WASF2 (119052458): actin-binding protein WASF2 [K05748]
- CYFIP1 (119039848): LOW QUALITY PROTEIN: cytoplasmic FMR1-interacting protein 1 [K05749]
- CYFIP2 (119054357): cytoplasmic FMR1-interacting protein 2 isoform X1 [K05749]
- NCKAP1 (119038645): nck-associated protein 1 isoform X1 [K05750]
- NCKAP1L (119059833): nck-associated protein 1-like [K05750]
- BRK1 (119041444): protein BRICK1 [K05752]
- 119043665: chromosome 3 open reading frame 10 [K05752]
- WASF1 (119059436): actin-binding protein WASF1 isoform X1 [K05753]
- ARPC5 (119049622): actin-related protein 2/3 complex subunit 5 [K05754]
- ARPC5L (119061623): actin-related protein 2/3 complex subunit 5-like protein [K05754]
- ARPC4 (119041402): actin-related protein 2/3 complex subunit 4 [K05755]
- ARPC3 (119048883): actin-related protein 2/3 complex subunit 3 [K05756]
- ARPC1B (119043982): actin-related protein 2/3 complex subunit 1B [K05757]
- ARPC1A (119043987): actin-related protein 2/3 complex subunit 1A [K05757]
- ARPC2 (119039504): actin-related protein 2/3 complex subunit 2 [K05758]
- 119043429: actin-related protein 2/3 complex subunit 2-like [K05758]
- WASF3 (119043228): wiskott-Aldrich syndrome protein family member 3 isoform X1 [K06083]
- CLDN20 (119034934): claudin-20 [K06087]
- CLDN14 (119035704): claudin-14 [K06087]
- CLDN23 (119036800): claudin-23 [K06087]
- CLDN22 (119036844): claudin-22-like [K06087]
- 119036914: putative claudin-24 [K06087]
- CLDN7 (119037144): claudin-7 [K06087]
- CLDN1 (119039096): claudin-1 [K06087]
- CLDN16 (119039123): claudin-16 isoform X1 [K06087]
- CLDN10 (119039687): claudin-10 isoform X1 [K06087]
- CLDN11 (119043453): claudin-11 [K06087]
- CLDN2 (119043593): claudin-2 [K06087]
- CLDN15 (119044714): claudin-15 isoform X1 [K06087]
- CLDN18 (119044873): claudin-18 isoform X1 [K06087]
- CLDN5 (119046451): claudin-5 [K06087]
- CLDN19 (119052477): claudin-19 [K06087]
- CLDN25 (119053677): LOW QUALITY PROTEIN: putative claudin-25 [K06087]
- CLDN12 (119054545): claudin-12 [K06087]
- 119054898: claudin-23-like [K06087]
- CLDN6 (119056253): claudin-6 [K06087]
- CLDN9 (119056280): claudin-9 [K06087]
- CLDN4 (119056363): claudin-4 [K06087]
- CLDN3 (119056372): claudin-3 [K06087]
- CLDN34 (119058383): claudin-34 [K06087]
- CLDN8 (119061077): claudin-8 [K06087]
- CLDN17 (119061088): claudin-17 [K06087]
- 119044360: occludin-like [K06088]
- OCLN (119052077): occludin [K06088]
- CTTN (119041885): cortactin [K06106]
- HCLS1 (119046989): cortactin [K06106]
- ABCF2 (119039266): ATP-binding cassette sub-family F member 2 [K06185]
- 119052436: low affinity immunoglobulin gamma Fc region receptor III-like isoform X1 [K06472]
- ABL1 (119059032): tyrosine-protein kinase ABL1 isoform X1 [K06619; EC 2.7.10.2]
- IKBKB (119047140): inhibitor of nuclear factor kappa-B kinase subunit beta isoform X1 [K07209; EC 2.7.11.10]
- IKBKG (119053789): NF-kappa-B essential modulator isoform X1 [K07210]
- PTPN11 (119040448): tyrosine-protein phosphatase non-receptor type 11 isoform X1 [K07293; EC 3.1.3.48]
- NCK1 (119044874): NCK adaptor protein 1 [K07365]
- 119038898: LOW QUALITY PROTEIN: tubulin alpha-3 chain-like [K07374]
- 119038913: tubulin alpha-3 chain-like [K07374]
- TUBA1B (119042369): tubulin alpha-1B chain [K07374]
- TUBA1A (119042383): tubulin alpha-1A chain [K07374]
- 119042392: tubulin alpha-1C chain [K07374]
- TUBA8 (119044362): tubulin alpha-8 chain [K07374]
- 119056884: tubulin alpha-4A chain [K07374]
- 119056902: tubulin alpha-1D chain [K07374]
- TUBAL3 (119057309): tubulin alpha chain-like 3 [K07374]
- 119057933: tubulin alpha-2 chain [K07374]
- 119063035: tubulin alpha [K07374]
- 128627378: tubulin alpha [K07374]
- 119035893: tubulin beta chain-like [K07375]
- TUBB4B (119036117): tubulin beta-4B chain [K07375]
- TUBB6 (119041269): tubulin beta-6 chain isoform X1 [K07375]
- 119043932: tubulin beta chain-like [K07375]
- TUBB (119046346): tubulin beta chain [K07375]
- TUBB3 (119047208): tubulin beta-3 chain isoform X1 [K07375]
- 119050603: tubulin beta-1 chain [K07375]
- 119051789: tubulin beta-2B chain [K07375]
- TUBB2A (119051790): tubulin beta-2A chain isoform X1 [K07375]
- TUBB1 (119055365): tubulin beta-1 chain [K07375]
- TUBB4A (119063792): tubulin beta-4A chain [K07375]
- ARHGEF12 (119055427): rho guanine nucleotide exchange factor 12 isoform X6 [K07532]
- RAB1A (119035077): ras-related protein Rab-1A [K07874]
- ARF1 (119045701): ADP-ribosylation factor 1 [K07937]
- 119061632: LOW QUALITY PROTEIN: ADP-ribosylation factor 2-like [K07937]
- ARF6 (119057048): ADP-ribosylation factor 6 [K07941]
- EZR (119034996): ezrin [K08007]
- LPAR5 (119060446): lysophosphatidic acid receptor 5 [K08390]
- 119035254: cytochrome c [K08738]
- 119035643: cytochrome c [K08738]
- 119045636: cytochrome c [K08738]
- CXCL8 (119052814): interleukin-8 [K10030]
- 119052819: C-X-C motif chemokine 15-like [K10030]
- TLR4 (119056324): toll-like receptor 4 isoform X1 [K10160]
- TLR5 (119036537): toll-like receptor 5 [K10168]
- MYH11 (119037064): myosin-11 isoform X1 [K10352]
- 119050616: myosin-14 [K10352]
- MYH14 (119052006): myosin-14 isoform X1 [K10352]
- MYH9 (119060356): myosin-9 [K10352]
- MYH10 (119063564): myosin-10 isoform X1 [K10352]
- MYO1D (119036308): unconventional myosin-Id [K10356]
- MYO1C (119040668): unconventional myosin-Ic isoform X1 [K10356]
- MYO1G (119052882): unconventional myosin-Ig isoform X1 [K10356]
- MYO1E (119053460): unconventional myosin-Ie [K10356]
- MYO1H (119057428): unconventional myosin-Ih [K10356]
- MYO1F (119059318): unconventional myosin-If isoform X1 [K10356]
- MYO1B (119062098): unconventional myosin-Ib isoform X1 [K10356]
- MYO1A (119062538): unconventional myosin-Ia [K10356]
- MYO5C (119047601): unconventional myosin-Vc [K10357]
- MYO5A (119047603): unconventional myosin-Va [K10357]
- MYO5B (119063646): unconventional myosin-Vb [K10357]
- MYO6 (119040142): unconventional myosin-VI isoform X1 [K10358]
- NUCLEOLIN (119054315): nucleolin isoform X2 [K11294]
- ARHGEF1 (119060125): rho guanine nucleotide exchange factor 1 isoform X1 [K12330]
- ARHGEF11 (119039755): Rho guanine nucleotide exchange factor 11 [K12331]
- MYO10 (119056207): unconventional myosin-X isoform X1 [K12559]
- ARHGEF2 (119039742): Rho guanine nucleotide exchange factor 2 [K12791]
- TAB3 (119035636): TGF-beta-activated kinase 1 and MAP3K7-binding protein 3 [K12793]
- PYCARD (119036945): apoptosis-associated speck-like protein containing a CARD [K12799]
- PYCARD (119038029): apoptosis-associated speck-like protein containing a CARD [K12799]
- 119051385: apoptosis-associated speck-like protein containing a CARD isoform X1 [K12799]
- NLRP3 (119051579): NACHT, LRR and PYD domains-containing protein 3 isoform X1 [K12800]
- 119037382: baculoviral IAP repeat-containing protein 1 [K12807]
- NAIP (119052078): baculoviral IAP repeat-containing protein 1 [K12807]
- NHERF1 (119065285): Na(+)/H(+) exchange regulatory cofactor NHE-RF1 [K13365]
- SEC24D (119037596): protein transport protein SEC24 [K14007]
- SEC24C (119038104): protein transport protein SEC24 [K14007]
- SEC24A (119053357): protein transport protein SEC24 [K14007]
- SEC24B (119057322): protein transport protein SEC24 [K14007]
- BAK1 (119041220): bcl-2 homologous antagonist/killer isoform X1 [K14021]
- ACTR2 (119035060): actin-related protein 2 [K17260]
- ROCK2 (119053927): rho-associated protein kinase 2 isoform X1 [K17388; EC 2.7.11.39]
- CYTH3 (119041510): cytohesin-3 isoform X1 [K18441]
- 119043664: cytohesin-2-like [K18441]
- CYTH2 (119044872): cytohesin-2 [K18441]
- CYTH1 (119058682): cytohesin-1 isoform X1 [K18441]
- CYTH4 (119060305): cytohesin-4 [K18441]
- ACTR3B (119039251): actin-related protein 3B isoform X1 [K18584]
- ACTR3 (119048446): actin-related protein 3 [K18584]
- 119058615: actin-related protein 3C-like [K18584]
- WIPF3 (119035214): WAS/WASL-interacting protein [K19475]
- WIPF2 (119037485): WAS/WASL-interacting protein [K19475]
- WIPF1 (119057200): WAS/WASL-interacting protein [K19475]
- NCK2 (119049510): NCK adaptor protein 2 [K19862]
- BAIAP2L1 (119041504): BAI1-associated protein 2-like protein 1 [K20127]
- TMED10 (119049258): p24 family protein delta-1 [K20352]
- TMBIM6 (119042612): Bax inhibitor 1 [K21889]
- NLRP4 (119065866): NACHT, LRR and PYD domains-containing protein 4 [K22265]
- WASL (119052574): actin nucleation-promoting factor WASL isoform X1 [K23612]
- ABI1 (119050161): abl interactor 1 isoform X1 [K23649]
